L-tryptophan biosynthesis in Cohaesibacter gelatinilyticus

Class: Amino-acid biosynthesis. Proteins placed by automatic annotation (unreviewed entries).

Sub-pathway: L-tryptophan from chorismate
Step 1 of 5: anthranilate synthase (EC 4.1.3.27). Genes: SAMN06265368_0688 (A0A285NHM3)
  chorismate + L-glutamine = anthranilate + pyruvate + L-glutamate + H(+) [RHEA:21732]
Step 2 of 5: anthranilate phosphoribosyltransferase (EC 2.4.2.18). Genes: trpD (SAMN06265368_1283, A0A285NEE1)
  N-(5-phospho-beta-D-ribosyl)anthranilate + diphosphate = 5-phospho-alpha-D-ribose 1-diphosphate + anthranilate [RHEA:11768]
Step 3 of 5: phosphoribosylanthranilate isomerase (EC 5.3.1.24). Genes: trpF (SAMN06265368_3750, A0A285PL98)
  N-(5-phospho-beta-D-ribosyl)anthranilate = 1-(2-carboxyphenylamino)-1-deoxy-D-ribulose 5-phosphate [RHEA:21540]
Step 4 of 5: indole-3-glycerol-phosphate synthase (EC 4.1.1.48). Genes: trpC (SAMN06265368_1284, A0A285NFS5)
  1-(2-carboxyphenylamino)-1-deoxy-D-ribulose 5-phosphate + H(+) = (1S,2R)-1-C-(indol-3-yl)glycerol 3-phosphate + CO2 + H2O [RHEA:23476]
Step 5 of 5: tryptophan synthase (EC 4.2.1.20). Genes: trpB (SAMN06265368_3751, A0A285PG01), trpA (SAMN06265368_3752, A0A285PH87), trpB (SAMN06265368_4167, A0A285PIF0)
  (1S,2R)-1-C-(indol-3-yl)glycerol 3-phosphate + L-serine = D-glyceraldehyde 3-phosphate + L-tryptophan + H2O [RHEA:10532]
